Organism: Novacetimonas cocois. Proteins placed by automatic annotation (unreviewed entries).

Other members. Genes: efp (NJLHNGOC_05815, A0A365YXE9)

Pathway: polypeptide chain elongation (protein biosynthesis) in Novacetimonas cocois.
